Lipoprotein biosynthesis (diacylglyceryl transfer) in Novibacillus thermophilus

Class: Protein modification. Proteins placed by automatic annotation (unreviewed entries).

Member: phosphatidylglycerol--prolipoprotein diacylglyceryl transferase (EC 2.5.1.145). Genes: lgt (B0W44_16200, A0A1U9KC40)
  L-cysteinyl-[prolipoprotein] + a 1,2-diacyl-sn-glycero-3-phospho-(1'-sn-glycerol) = an S-1,2-diacyl-sn-glyceryl-L-cysteinyl-[prolipoprotein] + sn-glycerol 1-phosphate + H(+) [RHEA:56712]
